DNA damage response > nonhomologous end-joining (NHEJ) repair > KU-helicase-associated DNA exonuclease (WEX)
Vaccinium macrocarpon, MapMan bin assignment (PLAZA 5.0)

Identifier: 14.4.2
Parent bin: DNA damage response > nonhomologous end-joining (NHEJ) repair

Genes assigned to this bin (1):
- vmacro00437
